Riboflavin metabolism in Trypanosoma cruzi (strain CL Brener)
Subsystem of Path2Models BMID000000141095, a genome-scale metabolic model of Trypanosoma cruzi (strain CL Brener). It holds 3 reactions and 3 genes.
The model assigns no subsystems; reactions are grouped by the KEGG pathway of their KEGG reaction, so a group may be only a fragment of its pathway. Arrows are two-way because the pipeline did not curate directions.

1. riboflavin-5-phosphate phosphohydrolase (acid optimum) (MNXR54973_i), EC 3.1.3.-, 3.1.3.2
   H2O + flavin mononucleotide <=> riboflavin + phosphate  (intracellular)
   Genes: 503723_60

2. ATP:riboflavin 5'-phosphotransferase (MNXR55877_i), EC 2.7.1.26
   H(+) + flavin mononucleotide + ADP <=> riboflavin + ATP  (intracellular)
   Genes: 510661_174 or 510741_80

3. CTP:riboflavin 5'-phosphotransferase (MNXR57281_i), EC 2.7.1.161
   H(+) + CDP + flavin mononucleotide <=> riboflavin + CTP(3-)  (intracellular)
   Genes: 510661_174 or 510741_80

Genes: 503723_60, 510661_174, 510741_80